One subsystem of EMBL GEMs Erythrobacter gangjinensis CGMCC1 15024, a genome-scale metabolic model of Erythrobacter gangjinensis CGMCC1 15024: 106 reactions and 18 genes.
The model file names no subsystems; reactions are grouped by the subsystem or pathway that their identifiers have in BiGG, VMH, KEGG or MetaCyc, so a group may be only a fragment of its pathway.

- 2-Acyl-sn-glycero-3-phosphoethanolamine (n-C12:0) + ATP + Dodecanoate (n-C12:0) → AMP + Phosphatidylethanolamine (didodecanoyl, n-C12:0) + Diphosphate in the cytosol. 2-acyl-glycerophospho-ethanolamine acyltransferase (n-C12:0), encoded by WP_047006531.1.
- 2-Acyl-sn-glycero-3-phosphoethanolamine (n-C14:0) + ATP + Tetradecanoate (n-C14:0) → AMP + Phosphatidylethanolamine (ditetradecanoyl, n-C14:0) + Diphosphate in the cytosol. 2-acyl-glycerophospho-ethanolamine acyltransferase (n-C14:0), encoded by WP_047006531.1.
- 2-Acyl-sn-glycero-3-phosphoethanolamine (n-C14:1) + ATP + Tetradecenoate (n-C14:1) → AMP + Phosphatidylethanolamine (ditetradec-7-enoyl, n-C14:1) + Diphosphate in the cytosol. 2-acyl-glycerophospho-ethanolamine acyltransferase (n-C14:1), encoded by WP_047006531.1.
- 2-Acyl-sn-glycero-3-phosphoethanolamine (n-C16:1) + ATP + Hexadecenoate (n-C16:1) → AMP + Phosphatidylethanolamine (dihexadec-9enoyl, n-C16:1) + Diphosphate in the cytosol. 2-acyl-glycerophospho-ethanolamine acyltransferase (n-C16:1), encoded by WP_047006531.1.
- 2-Acyl-sn-glycero-3-phosphoglycerol (n-C12:0) + ATP + Dodecanoate (n-C12:0) → AMP + Phosphatidylglycerol (didodecanoyl, n-C12:0) + Diphosphate in the cytosol. 2-acyl-glycerophospho-glycerol acyltransferase (n-C12:0), encoded by WP_047006531.1.
- 2-Acyl-sn-glycero-3-phosphoglycerol (n-C14:0) + ATP + Tetradecanoate (n-C14:0) → AMP + Phosphatidylglycerol (ditetradecanoyl, n-C14:0) + Diphosphate in the cytosol. 2-acyl-glycerophospho-glycerol acyltransferase (n-C14:0), encoded by WP_047006531.1.
- 2-Acyl-sn-glycero-3-phosphoglycerol (n-C14:1) + ATP + Tetradecenoate (n-C14:1) → AMP + Phosphatidylglycerol (ditetradec-7-enoyl, n-C14:1) + Diphosphate in the cytosol. 2-acyl-glycerophospho-glycerol acyltransferase (n-C14:1), encoded by WP_047006531.1.
- 2-Acyl-sn-glycero-3-phosphoglycerol (n-C16:1) + ATP + Hexadecenoate (n-C16:1) → AMP + Phosphatidylglycerol (dihexadec-9-enoyl, n-C16:1) + Diphosphate in the cytosol. 2-acyl-glycerophospho-glycerol acyltransferase (n-C16:1), encoded by WP_047006531.1.
- Dodecanoyl-ACP (n-C12:0ACP) + H+ + Phosphate → Acyl carrier protein + Dodecanoly-phosphate (n-C12:0) in the cytosol. Acyl-(acyl carrier protein):phosphate acyltransferase (C12:0), encoded by WP_047006043.1 or (WP_047005941.1 and WP_047006043.1).
- Dodecanoly-phosphate (n-C12:0) + Glycerol 3-phosphate → 1-dodecanoyl-sn-glycerol 3-phosphate + H+ + Phosphate in the cytosol. Acyl-phosphate:glycerol-3-phosphate acyltransferase (C12:0), encoded by WP_082115637.1.
- 1-dodecanoyl-sn-glycerol 3-phosphate + Dodecanoyl-ACP (n-C12:0ACP) → Acyl carrier protein + 1,2-didodecanoyl-sn-glycerol 3-phosphate in the cytosol. 1-tetradecanoyl-sn-glycerol 3-phosphate O-acyltransferase (n-C12:0) (EC 2.3.1.51), encoded by WP_047005361.1 or WP_047007116.1.
- CTP + H+ + 1,2-didodecanoyl-sn-glycerol 3-phosphate → CDP-1,2-didodecanoylglycerol + Diphosphate in the cytosol. CDP-diacylglycerol synthetase (n-C12:0) (EC 2.7.7.41), encoded by WP_047006534.1.
- CDP-1,2-didodecanoylglycerol + Glycerol 3-phosphate → CMP + H+ + Phosphatidylglycerophosphate (didodecanoyl, n-C12:0) in the cytosol. Phosphatidylglycerol synthase (n-C12:0) (EC 2.7.8.5), encoded by WP_047006530.1.
- H+ + Myristoyl-ACP (n-C14:0ACP) + Phosphate → Acyl carrier protein + Tetradecanoyl-phosphate (n-C14:0) in the cytosol. Acyl-(acyl carrier protein):phosphate acyltransferase (C14:0), encoded by WP_047006043.1 or (WP_047005941.1 and WP_047006043.1).
- Glycerol 3-phosphate + Tetradecanoyl-phosphate (n-C14:0) → 1-tetradecanoyl-sn-glycerol 3-phosphate + H+ + Phosphate in the cytosol. Acyl-phosphate:glycerol-3-phosphate acyltransferase (C14:0), encoded by WP_082115637.1.
- 1-tetradecanoyl-sn-glycerol 3-phosphate + Myristoyl-ACP (n-C14:0ACP) → Acyl carrier protein + 1,2-ditetradecanoyl-sn-glycerol 3-phosphate in the cytosol. 1-tetradecanoyl-sn-glycerol 3-phosphate O-acyltransferase (n-C14:0) (EC 2.3.1.51), encoded by WP_047005361.1 or WP_047007116.1.
- CTP + H+ + 1,2-ditetradecanoyl-sn-glycerol 3-phosphate → CDP-1,2-ditetradecanoylglycerol + Diphosphate in the cytosol. CDP-diacylglycerol synthetase (n-C14:0) (EC 2.7.7.41), encoded by WP_047006534.1.
- CDP-1,2-ditetradecanoylglycerol + Glycerol 3-phosphate → CMP + H+ + Phosphatidylglycerophosphate (ditetradecanoyl, n-C14:0) in the cytosol. Phosphatidylglycerol synthase (n-C14:0), encoded by WP_047006530.1.
- H+ + Phosphate + Cis-tetradec-7-enoyl-[acyl-carrier protein] (n-C14:1) → Acyl carrier protein + Tetradecanoyl-phosphate (n-C14:1) in the cytosol. Acyl-(acyl carrier protein):phosphate acyltransferase (C14:1), encoded by WP_047006043.1 or (WP_047005941.1 and WP_047006043.1).
- Glycerol 3-phosphate + Tetradecanoyl-phosphate (n-C14:1) → 1-tetradec-7-enoyl-sn-glycerol 3-phosphate + H+ + Phosphate in the cytosol. Acyl-phosphate:glycerol-3-phosphate acyltransferase (C14:1), encoded by WP_082115637.1.
- 1-tetradec-7-enoyl-sn-glycerol 3-phosphate + Cis-tetradec-7-enoyl-[acyl-carrier protein] (n-C14:1) → Acyl carrier protein + 1,2-ditetradec-7-enoyl-sn-glycerol 3-phosphate in the cytosol. 1-tetradec-7-enoyl-sn-glycerol 3-phosphate O-acyltransferase (n-C14:1) (EC 2.3.1.51), encoded by WP_047005361.1 or WP_047007116.1.
- CTP + H+ + 1,2-ditetradec-7-enoyl-sn-glycerol 3-phosphate → CDP-1,2-ditetradec-7-enoylglycerol + Diphosphate in the cytosol. CDP-diacylglycerol synthetase (n-C14:1) (EC 2.7.7.41), encoded by WP_047006534.1.
- CDP-1,2-ditetradec-7-enoylglycerol + Glycerol 3-phosphate → CMP + H+ + Phosphatidylglycerophosphate (ditetradec-7-enoyl, n-C14:1) in the cytosol. Phosphatidylglycerol synthase (n-C14:1), encoded by WP_047006530.1.
- H+ + Palmitoyl-ACP (n-C16:0ACP) + Phosphate → Acyl carrier protein + Hexadecanoyl-phosphate (n-C16:0) in the cytosol. Acyl-(acyl carrier protein):phosphate acyltransferase (C16:0), encoded by WP_047006043.1 or (WP_047005941.1 and WP_047006043.1).
- Glycerol 3-phosphate + Hexadecanoyl-phosphate (n-C16:0) → 1-hexadecanoyl-sn-glycerol 3-phosphate + H+ + Phosphate in the cytosol. Acyl-phosphate:glycerol-3-phosphate acyltransferase (C16:0), encoded by WP_082115637.1.
- 1-hexadecanoyl-sn-glycerol 3-phosphate + Palmitoyl-ACP (n-C16:0ACP) → Acyl carrier protein + 1,2-dihexadecanoyl-sn-glycerol 3-phosphate in the cytosol. 1-hexadecanoyl-sn-glycerol 3-phosphate O-acyltransferase (n-C16:0) (EC 2.3.1.51), encoded by WP_047005361.1 or WP_047006722.1 or WP_047007116.1.
- CTP + H+ + 1,2-dihexadecanoyl-sn-glycerol 3-phosphate → CDP-1,2-dihexadecanoylglycerol + Diphosphate in the cytosol. CDP-diacylglycerol synthetase (n-C16:0) (EC 2.7.7.41), encoded by WP_047006534.1.
- CDP-1,2-dihexadecanoylglycerol + Glycerol 3-phosphate → CMP + H+ + Phosphatidylglycerophosphate (dihexadecanoyl, n-C16:0) in the cytosol. Phosphatidylglycerol synthase (n-C16:0) (EC 2.7.8.5), encoded by WP_047006530.1.
- CDP-1,2-dihexadecanoylglycerol + L-Serine → CMP + H+ + Phosphatidylserine (dihexadecanoyl, n-C16:0) in the cytosol. Phosphatidylserine syntase (n-C16:0) (EC 2.7.8.8), encoded by WP_064971394.1.
- H+ + Phosphatidylserine (dihexadecanoyl, n-C16:0) → CO2 + Phosphatidylethanolamine (dihexadecanoyl, n-C16:0) in the cytosol. Phosphatidylserine decarboxylase (n-C16:0) (EC 4.1.1.65), encoded by WP_047005975.1 or WP_047006753.1.
- H+ + Cis-hexadec-9-enoyl-[acyl-carrier protein] (n-C16:1) + Phosphate → Acyl carrier protein + Hexadecanoyl-phosphate (n-C16:1) in the cytosol. Acyl-(acyl carrier protein):phosphate acyltransferase (C16:1), encoded by WP_047006043.1 or (WP_047005941.1 and WP_047006043.1).
- Glycerol 3-phosphate + Hexadecanoyl-phosphate (n-C16:1) → 1-hexadec-9-enoyl-sn-glycerol 3-phosphate + H+ + Phosphate in the cytosol. Acyl-phosphate:glycerol-3-phosphate acyltransferase (C16:1), encoded by WP_082115637.1.
- 1-hexadec-9-enoyl-sn-glycerol 3-phosphate + Cis-hexadec-9-enoyl-[acyl-carrier protein] (n-C16:1) → Acyl carrier protein + 1,2-dihexadec-9-enoyl-sn-glycerol 3-phosphate in the cytosol. 1-hexadec-7-enoyl-sn-glycerol 3-phosphate O-acyltransferase (n-C16:1) (EC 2.3.1.51), encoded by WP_047005361.1 or WP_047007116.1.
- CTP + H+ + 1,2-dihexadec-9-enoyl-sn-glycerol 3-phosphate → CDP-1,2-dihexadec-9-enoylglycerol + Diphosphate in the cytosol. CDP-diacylglycerol synthetase (n-C16:1) (EC 2.7.7.41), encoded by WP_047006534.1.
- CDP-1,2-dihexadec-9-enoylglycerol + Glycerol 3-phosphate → CMP + H+ + Phosphatidylglycerophosphate (dihexadec-9-enoyl, n-C16:1) in the cytosol. Phosphatidylglycerol synthase (n-C16:1) (EC 2.7.8.5), encoded by WP_047006530.1.
- H+ + Octadecanoyl-ACP (n-C18:0ACP) + Phosphate → Acyl carrier protein + Octadecanoyl-phosphate (n-C18:0) in the cytosol. Acyl-(acyl carrier protein):phosphate acyltransferase (C18:0), encoded by WP_047006043.1 or (WP_047005941.1 and WP_047006043.1).
- Glycerol 3-phosphate + Octadecanoyl-phosphate (n-C18:0) → 1-octadecanoyl-sn-glycerol 3-phosphate + H+ + Phosphate in the cytosol. Acyl-phosphate:glycerol-3-phosphate acyltransferase (C18:0), encoded by WP_082115637.1.
- 1-octadecanoyl-sn-glycerol 3-phosphate + Octadecanoyl-ACP (n-C18:0ACP) → Acyl carrier protein + 1,2-dioctadecanoyl-sn-glycerol 3-phosphate in the cytosol. 1-octadecanoyl-sn-glycerol 3-phosphate O-acyltransferase (n-C18:0) (EC 2.3.1.51), encoded by WP_047005361.1 or WP_047007116.1.
- CTP + H+ + 1,2-dioctadecanoyl-sn-glycerol 3-phosphate → CDP-1,2-dioctadecanoylglycerol + Diphosphate in the cytosol. CDP-diacylglycerol synthetase (n-C18:0) (EC 2.7.7.41), encoded by WP_047006534.1.
- CDP-1,2-dioctadecanoylglycerol + Glycerol 3-phosphate → CMP + H+ + Phosphatidylglycerophosphate (dioctadecanoyl, n-C18:0) in the cytosol. Phosphatidylglycerol synthase (n-C18:0) (EC 2.7.8.5), encoded by WP_047006530.1.
- CDP-1,2-dioctadecanoylglycerol + L-Serine → CMP + H+ + Phosphatidylserine (dioctadecanoyl, n-C18:0) in the cytosol. Phosphatidylserine syntase (n-C18:0) (EC 2.7.8.8), encoded by WP_064971394.1.
- H+ + Phosphatidylserine (dioctadecanoyl, n-C18:0) → CO2 + Phosphatidylethanolamine (dioctadecanoyl, n-C18:0) in the cytosol. Phosphatidylserine decarboxylase (n-C18:0) (EC 4.1.1.65), encoded by WP_047005975.1 or WP_047006753.1.
- H+ + Cis-octadec-11-enoyl-[acyl-carrier protein] (n-C18:1) + Phosphate → Acyl carrier protein + Octadecanoyl-phosphate (n-C18:1) in the cytosol. Acyl-(acyl carrier protein):phosphate acyltransferase (C18:1), encoded by WP_047006043.1 or (WP_047005941.1 and WP_047006043.1).
- Glycerol 3-phosphate + Octadecanoyl-phosphate (n-C18:1) → 1-octadec-11-enoyl-sn-glycerol 3-phosphate + H+ + Phosphate in the cytosol. Acyl-phosphate:glycerol-3-phosphate acyltransferase (C18:1), encoded by WP_082115637.1.
- 1-octadec-11-enoyl-sn-glycerol 3-phosphate + Cis-octadec-11-enoyl-[acyl-carrier protein] (n-C18:1) → Acyl carrier protein + 1,2-dioctadec-11-enoyl-sn-glycerol 3-phosphate in the cytosol. 1-octadec-7-enoyl-sn-glycerol 3-phosphate O-acyltransferase (n-C18:1) (EC 2.3.1.51), encoded by WP_047005361.1 or WP_047007116.1.
- CTP + H+ + 1,2-dioctadec-11-enoyl-sn-glycerol 3-phosphate → CDP-1,2-dioctadec-11-enoylglycerol + Diphosphate in the cytosol. CDP-diacylglycerol synthetase (n-C18:1) (EC 2.7.7.41), encoded by WP_047006534.1.
- CDP-1,2-dioctadec-11-enoylglycerol + Glycerol 3-phosphate → CMP + H+ + Phosphatidylglycerophosphate (dioctadec-11-enoyl, n-C18:1) in the cytosol. Phosphatidylglycerol synthase (n-C18:1) (EC 2.7.8.5), encoded by WP_047006530.1.
- 2-Acyl-sn-glycero-3-phosphoethanolamine (n-C16:0) + H2O → Sn-Glycero-3-phosphoethanolamine + H+ + Hexadecanoate (n-C16:0) in the cytosol. Lysophospholipase L2 (2-acylglycerophosphoethanolamine, n-C16:0) (EC 3.1.1.5), encoded by WP_047006625.1.
- Sn-Glycero-3-phosphoethanolamine + H2O → Ethanolamine + Glycerol 3-phosphate + H+ in the cytosol. Glycerophosphodiester phosphodiesterase (Glycerophosphoethanolamine) (EC 3.1.4.46), encoded by WP_047006671.1 or WP_047007044.1.
- Glycerol 3-phosphate + NAD+ ⇌ Dihydroxyacetone phosphate + H+ + NADH in the cytosol. Glycerol-3-phosphate dehydrogenase (NAD) (EC 1.1.1.94), encoded by WP_047007408.1.
- 2-Acyl-sn-glycero-3-phosphoethanolamine (n-C16:0) + ATP + Hexadecanoate (n-C16:0) → AMP + Phosphatidylethanolamine (dihexadecanoyl, n-C16:0) + Diphosphate in the cytosol. 2-acyl-glycerophospho-ethanolamine acyltransferase (n-C16:0) (EC 2.3.1.40), encoded by WP_047006531.1.
- 2-Acyl-sn-glycero-3-phosphoglycerol (n-C16:0) + ATP + Hexadecanoate (n-C16:0) → AMP + Phosphatidylglycerol (dihexadecanoyl, n-C16:0) + Diphosphate in the cytosol. 2-acyl-glycerophospho-glycerol acyltransferase (n-C16:0), encoded by WP_047006531.1.
- 2-Acyl-sn-glycero-3-phosphoethanolamine (n-C18:0) + H2O → Sn-Glycero-3-phosphoethanolamine + H+ + Octadecanoate (n-C18:0) in the cytosol. Lysophospholipase L2 (2-acylglycerophosphoethanolamine, n-C18:0) (EC 3.1.1.5), encoded by WP_047006625.1.
- 2-Acyl-sn-glycero-3-phosphoethanolamine (n-C18:0) + ATP + Octadecanoate (n-C18:0) → AMP + Phosphatidylethanolamine (dioctadecanoyl, n-C18:0) + Diphosphate in the cytosol. 2-acyl-glycerophospho-ethanolamine acyltransferase (n-C18:0) (EC 2.3.1.40), encoded by WP_047006531.1.
- 2-Acyl-sn-glycero-3-phosphoglycerol (n-C18:0) + ATP + Octadecanoate (n-C18:0) → AMP + Phosphatidylglycerol (dioctadecanoyl, n-C18:0) + Diphosphate in the cytosol. 2-acyl-glycerophospho-glycerol acyltransferase (n-C18:0), encoded by WP_047006531.1.
- 2-Acyl-sn-glycero-3-phosphoglycerol (n-C18:1) + H2O → Glycerophosphoglycerol + H+ + Octadecenoate (n-C18:1) in the cytosol. Lysophospholipase L2 (2-acylglycerophosphoglycerol, n-C18:1), encoded by WP_047006625.1.
- Glycerophosphoglycerol + H2O → Glycerol + Glycerol 3-phosphate + H+ in the cytosol. Glycerophosphodiester phosphodiesterase (Glycerophosphoglycerol) (EC 3.1.4.46), encoded by WP_047007044.1.
- 2-Acyl-sn-glycero-3-phosphoethanolamine (n-C18:1) + ATP + Octadecenoate (n-C18:1) → AMP + Phosphatidylethanolamine (dioctadec-11-enoyl, n-C18:1) + Diphosphate in the cytosol. 2-acyl-glycerophospho-ethanolamine acyltransferase (n-C18:1), encoded by WP_047006531.1.
- 2-Acyl-sn-glycero-3-phosphoglycerol (n-C18:1) + ATP + Octadecenoate (n-C18:1) → AMP + Phosphatidylglycerol (dioctadec-11-enoyl, n-C18:1) + Diphosphate in the cytosol. 2-acyl-glycerophospho-glycerol acyltransferase (n-C18:1), encoded by WP_047006531.1.
- H2O + Phosphatidylglycerophosphate (didodecanoyl, n-C12:0) → Phosphatidylglycerol (didodecanoyl, n-C12:0) + Phosphate in the periplasm. Phosphatidylglycerol phosphate phosphatase (periplasm, n-C14:0) (EC 3.1.3.27), no gene assigned.
- 2 Phosphatidylglycerol (didodecanoyl, n-C12:0) ⇌ Cardiolipin (tetradodecanoyl, n-C12:0) + Glycerol in the periplasm. Cardiolipin synthase (periplasmic, n-C12:0), encoded by WP_047007877.1.
- Cardiolipin (tetradodecanoyl, n-C12:0) + H2O → H+ + 1,2-didodecanoyl-sn-glycerol 3-phosphate + Phosphatidylglycerol (didodecanoyl, n-C12:0) in the periplasm. Cardiolipin hydrolase (periplasm, n-C12:0), no gene assigned.
- H2O + 1,2-didodecanoyl-sn-glycerol 3-phosphate → 1-dodecanoyl-sn-glycerol 3-phosphate + Dodecanoate (n-C12:0) + H+ in the periplasm. Phospholipase A2 (phosphatidate, n-C12:0) (periplasm) (EC 3.1.1.4), no gene assigned.
- 1-dodecanoyl-sn-glycerol 3-phosphate + H2O → Dodecanoate (n-C12:0) + Glycerol 3-phosphate + H+ in the periplasm. Lysophospholipase L1 (2-acylglycerophosphotidate, n-C12:0) (periplasm) (EC 3.1.1.5), encoded by WP_047006258.1.
- H2O + Phosphatidylglycerol (didodecanoyl, n-C12:0) → 2-Acyl-sn-glycero-3-phosphoglycerol (n-C12:0) + Dodecanoate (n-C12:0) + H+ in the periplasm. Phospholipase A1 (phosphatidylglycerol, n-C12:0) (periplasm), no gene assigned.
- 2 Phosphatidylglycerol (ditetradecanoyl, n-C14:0) ⇌ Cardiolipin (tetratetradecanoyl, n-C14:0) + Glycerol in the periplasm. Cardiolipin synthase (periplasmic, n-C14:0), encoded by WP_047007877.1.
- Cardiolipin (tetratetradecanoyl, n-C14:0) + H2O → H+ + 1,2-ditetradecanoyl-sn-glycerol 3-phosphate + Phosphatidylglycerol (ditetradecanoyl, n-C14:0) in the periplasm. Cardiolipin hydrolase (periplasm, n-C14:0), no gene assigned.
- H2O + 1,2-ditetradecanoyl-sn-glycerol 3-phosphate → 1-tetradecanoyl-sn-glycerol 3-phosphate + H+ + Tetradecanoate (n-C14:0) in the periplasm. Phospholipase A2 (phosphatidate, n-C14:0) (periplasm) (EC 3.1.1.4), no gene assigned.
- 1-tetradecanoyl-sn-glycerol 3-phosphate + H2O → Glycerol 3-phosphate + H+ + Tetradecanoate (n-C14:0) in the periplasm. Lysophospholipase L1 (2-acylglycerophosphotidate, n-C14:0) (periplasm) (EC 3.1.1.5), encoded by WP_047006258.1.
- H2O + Phosphatidylglycerol (ditetradecanoyl, n-C14:0) → 2-Acyl-sn-glycero-3-phosphoglycerol (n-C14:0) + H+ + Tetradecanoate (n-C14:0) in the periplasm. Phospholipase A1 (phosphatidylglycerol, n-C14:0) (periplasm), no gene assigned.
- 2 Phosphatidylglycerol (ditetradec-7-enoyl, n-C14:1) ⇌ Cardiolipin (tetratetradec-7-enoyl, n-C14:1) + Glycerol in the periplasm. Cardiolipin synthase (periplasmic, n-C14:1), encoded by WP_047007877.1.
- Cardiolipin (tetratetradec-7-enoyl, n-C14:1) + H2O → H+ + 1,2-ditetradec-7-enoyl-sn-glycerol 3-phosphate + Phosphatidylglycerol (ditetradec-7-enoyl, n-C14:1) in the periplasm. Cardiolipin hydrolase (periplasm, n-C14:1), no gene assigned.
- H2O + 1,2-ditetradec-7-enoyl-sn-glycerol 3-phosphate → 1-tetradec-7-enoyl-sn-glycerol 3-phosphate + H+ + Tetradecenoate (n-C14:1) in the periplasm. Phospholipase A2 (phosphatidate, n-C14:1) (periplasm) (EC 3.1.1.4), no gene assigned.
- 1-tetradec-7-enoyl-sn-glycerol 3-phosphate + H2O → Glycerol 3-phosphate + H+ + Tetradecenoate (n-C14:1) in the periplasm. Lysophospholipase L1 (2-acylglycerophosphotidate, n-C14:1) (periplasm) (EC 3.1.1.5), encoded by WP_047006258.1.
- H2O + Phosphatidylglycerol (ditetradec-7-enoyl, n-C14:1) → 2-Acyl-sn-glycero-3-phosphoglycerol (n-C14:1) + H+ + Tetradecenoate (n-C14:1) in the periplasm. Phospholipase A1 (phosphatidylglycerol, n-C14:1) (periplasm), no gene assigned.
- 2 Phosphatidylglycerol (dihexadecanoyl, n-C16:0) ⇌ Cardiolipin (tetrahexadecanoyl, n-C16:0) + Glycerol in the periplasm. Cardiolipin synthase (periplasmic, n-C16:0), encoded by WP_047007877.1.
- Cardiolipin (tetrahexadecanoyl, n-C16:0) + H2O → H+ + 1,2-dihexadecanoyl-sn-glycerol 3-phosphate + Phosphatidylglycerol (dihexadecanoyl, n-C16:0) in the periplasm. Cardiolipin hydrolase (periplasm, n-C16:0), no gene assigned.
- H2O + 1,2-dihexadecanoyl-sn-glycerol 3-phosphate → 1-hexadecanoyl-sn-glycerol 3-phosphate + H+ + Hexadecanoate (n-C16:0) in the periplasm. Phospholipase A2 (phosphatidate, n-C16:0) (periplasm) (EC 3.1.1.4), no gene assigned.
- 1-hexadecanoyl-sn-glycerol 3-phosphate + H2O → Glycerol 3-phosphate + H+ + Hexadecanoate (n-C16:0) in the periplasm. Lysophospholipase L1 (2-acylglycerophosphotidate, n-C16:0) (periplasm) (EC 3.1.1.5), encoded by WP_047006258.1.
- H2O + Phosphatidylglycerol (dihexadecanoyl, n-C16:0) → 2-Acyl-sn-glycero-3-phosphoglycerol (n-C16:0) + H+ + Hexadecanoate (n-C16:0) in the periplasm. Phospholipase A1 (phosphatidylglycerol, n-C16:0) (periplasm), no gene assigned.
- 2 Phosphatidylglycerol (dihexadec-9-enoyl, n-C16:1) ⇌ Cardiolipin (tetrahexadec-9-enoyl, n-C16:1) + Glycerol in the periplasm. Cardiolipin synthase (periplasmic, n-C16:1), encoded by WP_047007877.1.
- Cardiolipin (tetrahexadec-9-enoyl, n-C16:1) + H2O → H+ + 1,2-dihexadec-9-enoyl-sn-glycerol 3-phosphate + Phosphatidylglycerol (dihexadec-9-enoyl, n-C16:1) in the periplasm. Cardiolipin hydrolase (periplasm, n-C16:1), no gene assigned.
- H2O + 1,2-dihexadec-9-enoyl-sn-glycerol 3-phosphate → 1-hexadec-9-enoyl-sn-glycerol 3-phosphate + H+ + Hexadecenoate (n-C16:1) in the periplasm. Phospholipase A2 (phosphatidate, n-C16:1) (periplasm), no gene assigned.
- 1-hexadec-9-enoyl-sn-glycerol 3-phosphate + H2O → Glycerol 3-phosphate + H+ + Hexadecenoate (n-C16:1) in the periplasm. Lysophospholipase L1 (2-acylglycerophosphotidate, n-C16:1) (periplasm), encoded by WP_047006258.1.
- H2O + Phosphatidylglycerol (dihexadec-9-enoyl, n-C16:1) → 2-Acyl-sn-glycero-3-phosphoglycerol (n-C16:1) + H+ + Hexadecenoate (n-C16:1) in the periplasm. Phospholipase A1 (phosphatidylglycerol, n-C16:1) (periplasm), no gene assigned.
- 2 Phosphatidylglycerol (dioctadecanoyl, n-C18:0) ⇌ Cardiolipin (tetraoctadecanoyl, n-C18:0) + Glycerol in the periplasm. Cardiolipin synthase (periplasmic, n-C18:0), encoded by WP_047007877.1.
- Cardiolipin (tetraoctadecanoyl, n-C18:0) + H2O → H+ + 1,2-dioctadecanoyl-sn-glycerol 3-phosphate + Phosphatidylglycerol (dioctadecanoyl, n-C18:0) in the periplasm. Cardiolipin hydrolase (periplasm, n-C18:0), no gene assigned.
- H2O + 1,2-dioctadecanoyl-sn-glycerol 3-phosphate → 1-octadecanoyl-sn-glycerol 3-phosphate + H+ + Octadecanoate (n-C18:0) in the periplasm. Phospholipase A2 (phosphatidate, n-C18:0) (periplasm) (EC 3.1.1.4), no gene assigned.
- 1-octadecanoyl-sn-glycerol 3-phosphate + H2O → Glycerol 3-phosphate + H+ + Octadecanoate (n-C18:0) in the periplasm. Lysophospholipase L1 (2-acylglycerophosphotidate, n-C18:0) (periplasm) (EC 3.1.1.5), encoded by WP_047006258.1.
- H2O + Phosphatidylglycerol (dioctadecanoyl, n-C18:0) → 2-Acyl-sn-glycero-3-phosphoglycerol (n-C18:0) + H+ + Octadecanoate (n-C18:0) in the periplasm. Phospholipase A1 (phosphatidylglycerol, n-C18:0) (periplasm), no gene assigned.
- H2O + Phosphatidylglycerophosphate (ditetradecanoyl, n-C14:0) → Phosphatidylglycerol (ditetradecanoyl, n-C14:0) + Phosphate in the periplasm. Phosphatidylglycerol phosphate phosphatase (periplasm, n-C14:0), no gene assigned.
- H2O + Phosphatidylglycerophosphate (ditetradec-7-enoyl, n-C14:1) → Phosphatidylglycerol (ditetradec-7-enoyl, n-C14:1) + Phosphate in the periplasm. Phosphatidylglycerol phosphate phosphatase (periplasm, n-C14:1), no gene assigned.
- H2O + Phosphatidylglycerophosphate (dihexadecanoyl, n-C16:0) → Phosphatidylglycerol (dihexadecanoyl, n-C16:0) + Phosphate in the periplasm. Phosphatidylglycerol phosphate phosphatase (periplasm, n-C16:0) (EC 3.1.3.27), no gene assigned.
- H2O + Phosphatidylglycerophosphate (dihexadec-9-enoyl, n-C16:1) → Phosphatidylglycerol (dihexadec-9-enoyl, n-C16:1) + Phosphate in the periplasm. Phosphatidylglycerol phosphate phosphatase (periplasm, n-C16:1) (EC 3.1.3.27), no gene assigned.
- H2O + Phosphatidylglycerophosphate (dioctadecanoyl, n-C18:0) → Phosphatidylglycerol (dioctadecanoyl, n-C18:0) + Phosphate in the periplasm. Phosphatidylglycerol phosphate phosphatase (periplasm, n-C18:0) (EC 3.1.3.27), no gene assigned.
- H2O + Phosphatidylglycerophosphate (dioctadec-11-enoyl, n-C18:1) → Phosphatidylglycerol (dioctadec-11-enoyl, n-C18:1) + Phosphate in the periplasm. Phosphatidylglycerol phosphate phosphatase (periplasm, n-C18:1) (EC 3.1.3.27), no gene assigned.
- H2O + Phosphatidylglycerol (dioctadec-11-enoyl, n-C18:1) → 2-Acyl-sn-glycero-3-phosphoglycerol (n-C18:1) + H+ + Octadecenoate (n-C18:1) in the periplasm. Phospholipase A1 (phosphatidylglycerol, n-C18:1) (periplasm), no gene assigned.
- H2O + Phosphatidylethanolamine (didodecanoyl, n-C12:0) → 2-Acyl-sn-glycero-3-phosphoethanolamine (n-C12:0) + Dodecanoate (n-C12:0) + H+ in the periplasm. Phospholipase A1 (phosphatidylethanolamine, n-C12:0) (periplasm), no gene assigned.
- H2O + Phosphatidylethanolamine (ditetradecanoyl, n-C14:0) → 2-Acyl-sn-glycero-3-phosphoethanolamine (n-C14:0) + H+ + Tetradecanoate (n-C14:0) in the periplasm. Phospholipase A1 (phosphatidylethanolamine, n-C14:0) (periplasm), no gene assigned.
- H2O + Phosphatidylethanolamine (ditetradec-7-enoyl, n-C14:1) → 2-Acyl-sn-glycero-3-phosphoethanolamine (n-C14:1) + H+ + Tetradecenoate (n-C14:1) in the periplasm. Phospholipase A1 (phosphatidylethanolamine, n-C14:1) (periplasm), no gene assigned.
- H2O + Phosphatidylethanolamine (dihexadecanoyl, n-C16:0) → 2-Acyl-sn-glycero-3-phosphoethanolamine (n-C16:0) + H+ + Hexadecanoate (n-C16:0) in the periplasm. Phospholipase A1 (phosphatidylethanolamine, n-C16:0) (periplasm) (EC 3.1.1.32), no gene assigned.
- H2O + Phosphatidylethanolamine (dihexadec-9enoyl, n-C16:1) → 2-Acyl-sn-glycero-3-phosphoethanolamine (n-C16:1) + H+ + Hexadecenoate (n-C16:1) in the periplasm. Phospholipase A1 (phosphatidylethanolamine, n-C16:1) (periplasm), no gene assigned.
- H2O + Phosphatidylethanolamine (dioctadecanoyl, n-C18:0) → 2-Acyl-sn-glycero-3-phosphoethanolamine (n-C18:0) + H+ + Octadecanoate (n-C18:0) in the periplasm. Phospholipase A1 (phosphatidylethanolamine, n-C18:0) (periplasm) (EC 3.1.1.32), no gene assigned.
- H2O + Phosphatidylethanolamine (dioctadec-11-enoyl, n-C18:1) → 2-Acyl-sn-glycero-3-phosphoethanolamine (n-C18:1) + H+ + Octadecenoate (n-C18:1) in the periplasm. Phospholipase A1 (phosphatidylethanolamine, n-C18:1) (periplasm), no gene assigned.
- H2O + 1,2-dioctadec-11-enoyl-sn-glycerol 3-phosphate → 1-octadec-11-enoyl-sn-glycerol 3-phosphate + H+ + Octadecenoate (n-C18:1) in the periplasm. Phospholipase A2 (phosphatidate, n-C18:1) (periplasm), no gene assigned.
- 1-octadec-11-enoyl-sn-glycerol 3-phosphate + H2O → Glycerol 3-phosphate + H+ + Octadecenoate (n-C18:1) in the periplasm. Lysophospholipase L1 (2-acylglycerophosphotidate, n-C18:1) (periplasm), encoded by WP_047006258.1.

Subsystem: Glycerophospholipid metabolism